# Protein biosynthesis > aminoacyl-tRNA synthetase activities > glutamate-tRNA ligase

Organism: Manihot esculenta
Source: MapMan bin assignment (MapMan store resource 540)

Genes assigned to this bin (3):
- LOC110609231 (glutamate--tRNA ligase, chloroplastic/mitochondrial)
- LOC110620799 (glutamate--tRNA ligase, cytoplasmic)
- LOC110622993 (glutamate--tRNA ligase, cytoplasmic)

Identifier: 17.2.7
Parent bin: Protein biosynthesis > aminoacyl-tRNA synthetase activities
